Organism: Hydrogenimonas thermophila. Proteins placed by automatic annotation (unreviewed entries).

Sub-pathway: 1-deoxy-D-xylulose 5-phosphate from D-glyceraldehyde 3-phosphate and pyruvate
Step 1 of 1: 1-deoxy-D-xylulose-5-phosphate synthase (EC 2.2.1.7). Genes: dxs (SAMN05216234_11810, A0A1I5Q202)
  D-glyceraldehyde 3-phosphate + pyruvate + H(+) = 1-deoxy-D-xylulose 5-phosphate + CO2 [RHEA:12605]

Pathway: 1-deoxy-D-xylulose 5-phosphate biosynthesis (metabolic intermediate biosynthesis) in Hydrogenimonas thermophila.
